Organism: Alteromonas pelagimontana. Proteins placed by automatic annotation (unreviewed entries).

Sub-pathway: 2-amino-4-hydroxy-6-hydroxymethyl-7,8-dihydropteridine diphosphate from 7,8-dihydroneopterin triphosphate
Step 3 of 4: dihydroneopterin aldolase (EC 4.1.2.25). Genes: folB (CA267_005700, A0A6M4MBA2)
  7,8-dihydroneopterin = 6-hydroxymethyl-7,8-dihydropterin + glycolaldehyde [RHEA:10540]

Sub-pathway: 7,8-dihydrofolate from 2-amino-4-hydroxy-6-hydroxymethyl-7,8-dihydropteridine diphosphate and 4-aminobenzoate
Step 1 of 2: dihydropteroate synthase (EC 2.5.1.15). Genes: folP (CA267_017785, A0A6M4MGY8)
  (7,8-dihydropterin-6-yl)methyl diphosphate + 4-aminobenzoate = 7,8-dihydropteroate + diphosphate [RHEA:19949]
Step 2 of 2: tetrahydrofolate synthase (EC 6.3.2.17); dihydrofolate synthase (EC 6.3.2.12). Genes: folC (CA267_016480, A0A6N3IX50)
  (6S)-5,6,7,8-tetrahydrofolyl-(gamma-L-Glu)(n) + L-glutamate + ATP = (6S)-5,6,7,8-tetrahydrofolyl-(gamma-L-Glu)(n+1) + ADP + phosphate + H(+) [RHEA:10580]
  7,8-dihydropteroate + L-glutamate + ATP = 7,8-dihydrofolate + ADP + phosphate + H(+) [RHEA:23584]
  10-formyltetrahydrofolyl-(gamma-L-Glu)(n) + L-glutamate + ATP = 10-formyltetrahydrofolyl-(gamma-L-Glu)(n+1) + ADP + phosphate + H(+) [RHEA:51904]
  (6R)-5,10-methylenetetrahydrofolyl-(gamma-L-Glu)(n) + L-glutamate + ATP = (6R)-5,10-methylenetetrahydrofolyl-(gamma-L-Glu)(n+1) + ADP + phosphate + H(+) [RHEA:51912]

Sub-pathway: 5,6,7,8-tetrahydrofolate from 7,8-dihydrofolate
Step 1 of 1: dihydrofolate reductase (EC 1.5.1.3). Genes: folA (CA267_006325, A0A6M4MI41)
  (6S)-5,6,7,8-tetrahydrofolate + NADP(+) = 7,8-dihydrofolate + NADPH + H(+) [RHEA:15009]

Not placed at a step:
Other members. Genes: folK (CA267_011930, A0A6M4MGW4), folK (CA267_005695, A0A6M4MHT1)

Pathway: tetrahydrofolate biosynthesis (cofactor biosynthesis) in Alteromonas pelagimontana.
